Glycerolipid metabolism in Lutzomyia longipalpis

Class: Lipid metabolism. Proteins placed by automatic annotation (unreviewed entries).

Member: diacylglycerol O-acyltransferase (EC 2.3.1.20); retinol O-fatty-acyltransferase (EC 2.3.1.76). Genes: LLOJ007460 (A0A1B0CRG2)
  2,3-di-(9Z)-octadecenoyl-sn-glycerol + (9Z)-octadecenoyl-CoA = 1,2,3-tri-(9Z-octadecenoyl)-glycerol + CoA [RHEA:38439]
  1,3-di-(9Z-octadecenoyl)-glycerol + (9Z)-octadecenoyl-CoA = 1,2,3-tri-(9Z-octadecenoyl)-glycerol + CoA [RHEA:38435]
  hexadecane-1,2-diol + hexadecanoyl-CoA = 2-hydroxyhexadecyl hexadecanoate + CoA [RHEA:38171]
  all-trans-retinol + hexadecanoyl-CoA = all-trans-retinyl hexadecanoate + CoA [RHEA:38175]
  2-(9Z-octadecenoyl)-glycerol + (9Z)-octadecenoyl-CoA = 1,2-di-(9Z-octadecenoyl)-sn-glycerol + CoA [RHEA:37911]
  1-(9Z-octadecenoyl)-glycerol + (9Z)-octadecenoyl-CoA = 1,2-di-(9Z-octadecenoyl)-glycerol + CoA [RHEA:37915]
  an acyl-CoA + a 1,2-diacyl-sn-glycerol = a triacyl-sn-glycerol + CoA [RHEA:10868]
  1-O-(9Z-octadecyl)-3-(9Z-octadecenoyl)-glycerol + (9Z)-octadecenoyl-CoA = 1-O-(9Z-octadecenyl)-2,3-di-(9Z-octadecenoyl)glycerol + CoA [RHEA:55344]
  1,2-di-(9Z-octadecenoyl)-sn-glycerol + (9Z)-octadecenoyl-CoA = 1,2,3-tri-(9Z-octadecenoyl)-glycerol + CoA [RHEA:38219]
  1,2-di-(9Z-octadecenoyl)-sn-glycerol + hexadecanoyl-CoA = 1,2-di-(9Z)-octadecenoyl-3-hexadecanoyl-sn-glycerol + CoA [RHEA:38163]
  1-O-(9Z-octadecenyl)-glycerol + (9Z)-octadecenoyl-CoA = 1-O-(9Z-octadecyl)-3-(9Z-octadecenoyl)-glycerol + CoA [RHEA:55340]
  hexadecane-1,2-diol + 2 hexadecanoyl-CoA = 1,2-O,O-dihexadecanoyl-1,2-hexadecanediol + 2 CoA [RHEA:38211]
  13-cis-retinol + hexadecanoyl-CoA = 13-cis-retinyl hexadecanoate + CoA [RHEA:55296]
  1-octadecanoyl-2-(5Z,8Z,11Z,14Z-eicosatetraenoyl)-sn-glycerol + (9Z)-octadecenoyl-CoA = 1-octadecanoyl-2-(5Z,8Z,11Z,14Z)-eicosatetraenoyl-3-(9Z)-octadecenoyl-sn-glycerol + CoA [RHEA:38307]
  all-trans-retinol + an acyl-CoA = an all-trans-retinyl ester + CoA [RHEA:11488]
  2-(9Z-octadecenoyl)-glycerol + hexadecanoyl-CoA = 1-hexadecanoyl-2-(9Z-octadecenoyl)-sn-glycerol + CoA [RHEA:38071]
  hexadecan-1-ol + hexadecanoyl-CoA = hexadecyl hexadecanoate + CoA [RHEA:38167]
  1,2-di-(9Z-octadecenoyl)-glycerol + (9Z)-octadecenoate + H(+) = 1,2,3-tri-(9Z-octadecenoyl)-glycerol + H2O [RHEA:38379]
Member: diacylglycerol kinase (ATP) (EC 2.7.1.107); ceramide kinase (EC 2.7.1.138); acylglycerol kinase (EC 2.7.1.94). Genes: LLOJ002610 (A0A1B0CE40)
  1,2-di-(9Z-octadecenoyl)-sn-glycerol + ATP = 1,2-di-(9Z-octadecenoyl)-sn-glycero-3-phosphate + ADP + H(+) [RHEA:40327]
  a 1,2-diacyl-sn-glycerol + ATP = a 1,2-diacyl-sn-glycero-3-phosphate + ADP + H(+) [RHEA:10272]
  an N-acylsphing-4-enine + ATP = an N-acylsphing-4-enine 1-phosphate + ADP + H(+) [RHEA:17929]
  1-(9Z-octadecenoyl)-sn-glycerol + ATP = 1-(9Z-octadecenoyl)-sn-glycero-3-phosphate + ADP + H(+) [RHEA:41079]
  a 1-acyl-sn-glycerol + ATP = a 1-acyl-sn-glycero-3-phosphate + ADP + H(+) [RHEA:33747]
  1-(5Z,8Z,11Z,14Z-eicosatetraenoyl)-sn-glycerol + ATP = 1-(5Z,8Z,11Z,14Z-eicosatetraenoyl)-sn-glycero-3-phosphate + ADP + H(+) [RHEA:43328]
  a monoacylglycerol + ATP = a monoacyl-sn-glycero-3-phosphate + ADP + H(+) [RHEA:19293]
  a 2-acylglycerol + ATP = a 2-acyl-sn-glycerol 3-phosphate + ADP + H(+) [RHEA:39847]
  1-hexadecanoyl-sn-glycerol + ATP = 1-hexadecanoyl-sn-glycero-3-phosphate + ADP + H(+) [RHEA:43308]
  N-(hexanoyl)sphing-4-enine + ATP = N-hexanoylsphing-4-enine 1-phosphate + ADP + H(+) [RHEA:43312]
  2-(5Z,8Z,11Z,14Z-eicosatetraenoyl)-glycerol + ATP = 2-(5Z,8Z,11Z,14Z-eicosatetraenoyl)-sn-glycero-3-phosphate + ADP + H(+) [RHEA:43316]
